Prephenate biosynthesis in Photobacterium aphoticum

Class: Metabolic intermediate biosynthesis. Proteins placed by automatic annotation (unreviewed entries).

Sub-pathway: prephenate from chorismate
Step 1 of 1: chorismate mutase (EC 5.4.99.5); prephenate dehydrogenase (EC 1.3.1.12). Genes: tyrA (ABT58_19520, A0A0J1GHH9)
  chorismate = prephenate [RHEA:13897]
  prephenate + NAD(+) = 3-(4-hydroxyphenyl)pyruvate + CO2 + NADH [RHEA:13869]
Step 1 of 1: chorismate mutase (EC 5.4.99.5); prephenate dehydratase (EC 4.2.1.51). Genes: pheA (ABT58_19530, A0A0J1GH26)
  chorismate = prephenate [RHEA:13897]
  prephenate + H(+) = 3-phenylpyruvate + CO2 + H2O [RHEA:21648]
